One subsystem of AGORA2 Paenibacillus barengoltzii G22, a genome-scale metabolic model of Paenibacillus barengoltzii G22, version 2.01: 16 reactions and 27 genes.
Reactions are grouped by the subsystem they have in other AGORA2 strains.

reaction | equation | compartment | EC | gene rule | PMID
arabinose-5-phosphate isomerase | D-ribulose 5-phosphate(2-) <-> D-Arabinose 5-phosphate | cytoplasm | 5.3.1.13 | g.31355.CDS.878 | -
L-arabinitol:NADP oxidoreductase | L-arabinitol + NADP+ <-> L-arabinose + H+ + NADPH | cytoplasm | 1.1.1.21 | g.31355.CDS.3364 or g.31355.CDS.1940 or g.31355.CDS.178 or g.31355.CDS.3170 | -
L-arabinose isomerase | L-arabinose <-> L-Ribulose | cytoplasm | 5.3.1.4 | g.31355.CDS.537 or g.31355.CDS.986 or g.31355.CDS.332 or g.31355.CDS.3614 or g.31355.CDS.451 | -
altronate hydrolase | D-Altronate -> 2-Dehydro-3-deoxy-D-gluconate + H2O | cytoplasm | 4.2.1.7 | g.31355.CDS.158 | -
2-dehydro-3-deoxygluconokinase | 2-Dehydro-3-deoxy-D-gluconate + ATP -> 2-Dehydro-3-deoxy-D-gluconate 6-phosphate + ADP + H+ | cytoplasm | 2.7.1.178, 2.7.1.45 | 1235795.3.peg.766 | -
D ribose aldose ketose isomerase | D-ribose <-> D-ribulose | cytoplasm | - | g.31355.CDS.1055 | -
glucuronate isomerase (D-glucuronate) | D-glucuronate <-> D-Fructuronate | cytoplasm | 5.3.1.12 | g.31355.CDS.3304 | -
Mannonate oxidoreductase | D-Mannonate + NAD+ <-> D-Fructuronate + H+ + NADH | cytoplasm | 1.1.1.57 | g.31355.CDS.3621 | -
glucuronate isomerase (D-galacturonate) | D-Galacturonate <-> D-Tagaturonate | cytoplasm | 5.3.1.12 | g.31355.CDS.3304 | -
tagaturonate reductase | D-Altronate + NAD+ <-> H+ + NADH + D-Tagaturonate | cytoplasm | 1.1.1.58 | g.31355.CDS.8 | -
D-mannonate hydrolyase | D-Mannonate -> 2-Dehydro-3-deoxy-D-gluconate + H2O | cytoplasm | 4.2.1.8 | g.31355.CDS.2299 or g.31355.CDS.3679 | -
L-ribulose-5-phosphate 3-epimerase | L-Ribulose 5-phosphate <-> L-Xylulose 5-phosphate | cytoplasm | - | 1235795.3.1025_38.peg | -
L-ribulose-phosphate 4-epimerase | L-Ribulose 5-phosphate <-> D-xylulose 5-phosphate(2-) | cytoplasm | 5.1.3.4 | g.31355.CDS.670 | -
Rhamnulokinase | ATP + L-xylulose <-> ADP + H+ + L-Xylulose 1-phosphate | cytoplasm | 2.7.1.5 | g.31355.CDS.173 or g.31355.CDS.867 | -
UDPglucoseNAD+ oxidoreductase | H2O + 2 NAD+ + UDPglucose <-> 3 H+ + 2 NADH + UDP-D-glucuronate | cytoplasm | 1.1.1.22 | g.31355.CDS.1216 or g.31355.CDS.3406 or g.31355.CDS.909 | -
xylose isomerase | aldehydo-D-xylose <-> D-xylulose | cytoplasm | 5.3.1.5 | g.31355.CDS.3506 or g.31355.CDS.2474 | -

Subsystem: Pentose and glucuronate interconversions